Toluene degradation - Corynebacterium suedekumii
KEGG pathway csue00623
Organism: Corynebacterium suedekumii (Prokaryotes > Bacteria > Actinomycetota > Corynebacterium)
The steps and any description are KEGG's general ones. This genome's genes are matched to them by orthology.
Only part of this genome's gene assignments is listed here.
Class: Metabolism > Xenobiotics biodegradation and metabolism

## Reactions
* Benzyl alcohol => Benzaldehyde. Benzyl alcohol + NAD+ <=> Benzaldehyde + NADH + H+ (R01763, EC 1.1.1.90). Catalysed by aryl-alcohol dehydrogenase: QP029_00340.
* 4-Methylcatechol => 3-Methyl-cis,cis-hexadienedioate. 4-Methylcatechol + Oxygen <=> 3-Methyl-cis,cis-hexadienedioate (R05299, EC 1.13.11.1). Catalysed by catechol 1,2-dioxygenase: catA (QP029_00455).
* 2-Chloro-5-methylmaleylacetate => 5-Methylmaleylacetate. 2-Chloro-5-methylmaleylacetate + NADH + H+ <=> 5-Methylmaleylacetate + NAD+ + Hydrochloric acid (R09223, EC 1.3.1.32). Catalysed by maleylacetate reductase: QP029_06230, QP029_06375.
* 5-Methylmaleylacetate => 2-Methyl-3-oxoadipate. 5-Methylmaleylacetate + NADH + H+ <=> 2-Methyl-3-oxoadipate + NAD+ (R09224, EC 1.3.1.32). Catalysed by maleylacetate reductase: QP029_06230, QP029_06375.
